Malonyl-CoA biosynthesis in Pseudidiomarina insulisalsae

Class: Lipid metabolism. Proteins placed by automatic annotation (unreviewed entries).

Sub-pathway: malonyl-CoA from acetyl-CoA
Step 1 of 1: biotin carboxylase (EC 6.3.4.14). Genes: accC (CWI71_00070, A0A432YQA8)
  N(6)-biotinyl-L-lysyl-[protein] + hydrogencarbonate + ATP = N(6)-carboxybiotinyl-L-lysyl-[protein] + ADP + phosphate + H(+) [RHEA:13501]
Step 1 of 1: acetyl-CoA carboxytransferase (EC 2.1.3.15). Genes: accA (CWI71_07020, A0A432YI80), accD (CWI71_06120, A0A432YLR2)
  N(6)-carboxybiotinyl-L-lysyl-[protein] + acetyl-CoA = N(6)-biotinyl-L-lysyl-[protein] + malonyl-CoA [RHEA:54728]
